L-arginine biosynthesis in Microbacterium saccharophilum

Class: Amino-acid biosynthesis. Proteins placed by automatic annotation (unreviewed entries).

Sub-pathway: N(2)-acetyl-L-ornithine from L-glutamate
Step 1 of 4: amino-acid N-acetyltransferase (EC 2.3.1.1); glutamate N-acetyltransferase (EC 2.3.1.35). Genes: argJ (FVP74_10570, A0A5C8I083)
  L-glutamate + acetyl-CoA = N-acetyl-L-glutamate + CoA + H(+) [RHEA:24292]
  N(2)-acetyl-L-ornithine + L-glutamate = N-acetyl-L-glutamate + L-ornithine [RHEA:15349]
Step 2 of 4: acetylglutamate kinase (EC 2.7.2.8). Genes: argB (FVP74_10575, A0A5C8I0P7)
  N-acetyl-L-glutamate + ATP = N-acetyl-L-glutamyl 5-phosphate + ADP [RHEA:14629]
Step 3 of 4: N-acetyl-gamma-glutamyl-phosphate reductase (EC 1.2.1.38). Genes: argC (FVP74_10565, A0A5C8I0G3)
  N-acetyl-L-glutamate 5-semialdehyde + phosphate + NADP(+) = N-acetyl-L-glutamyl 5-phosphate + NADPH + H(+) [RHEA:21588]
Step 4 of 4: acetylornithine transaminase (EC 2.6.1.11). Genes: argD (FVP74_10580, A0A5C8HXU5)
  N(2)-acetyl-L-ornithine + 2-oxoglutarate = N-acetyl-L-glutamate 5-semialdehyde + L-glutamate [RHEA:18049]

Sub-pathway: carbamoyl phosphate from bicarbonate
Step 1 of 1: carbamoyl-phosphate synthase (glutamine-hydrolyzing) (EC 6.3.5.5). Genes: carA (FVP74_10975, A0A5C8HVU3)
  hydrogencarbonate + L-glutamine + 2 ATP + H2O = carbamoyl phosphate + L-glutamate + 2 ADP + phosphate + 2 H(+) [RHEA:18633]
  L-glutamine + H2O = L-glutamate + NH4(+) [RHEA:15889]
Step 1 of 1: carbamoyl-phosphate synthase (glutamine-hydrolyzing) (EC 6.3.5.5); carbamoyl-phosphate synthase (ammonia) (EC 6.3.4.16). Genes: carB (FVP74_10970, A0A5C8HUV7)
  hydrogencarbonate + L-glutamine + 2 ATP + H2O = carbamoyl phosphate + L-glutamate + 2 ADP + phosphate + 2 H(+) [RHEA:18633]
  hydrogencarbonate + NH4(+) + 2 ATP = carbamoyl phosphate + 2 ADP + phosphate + 2 H(+) [RHEA:18029]

Sub-pathway: L-arginine from L-ornithine and carbamoyl phosphate
Step 2 of 3: argininosuccinate synthase (EC 6.3.4.5). Genes: argG (FVP74_01505, A0A5C8I8K1)
  L-citrulline + L-aspartate + ATP = 2-(N(omega)-L-arginino)succinate + AMP + diphosphate + H(+) [RHEA:10932]
Step 3 of 3: argininosuccinate lyase (EC 4.3.2.1). Genes: argH (FVP74_08500, A0A5C8I068)
  2-(N(omega)-L-arginino)succinate = fumarate + L-arginine [RHEA:24020]
